Organism: Cellulophaga algicola DSM 14237. Proteins placed by automatic annotation (unreviewed entries).

Sub-pathway: pyridoxine 5'-phosphate from D-erythrose 4-phosphate
Step 3 of 5: phosphoserine transaminase (EC 2.6.1.52). Genes: serC (Celal_4202, E6XFH1)
  4-(phosphooxy)-L-threonine + 2-oxoglutarate = (R)-3-hydroxy-2-oxo-4-phosphooxybutanoate + L-glutamate [RHEA:16573]
  O-phospho-L-serine + 2-oxoglutarate = 3-phosphooxypyruvate + L-glutamate [RHEA:14329]
Step 5 of 5: pyridoxine 5'-phosphate synthase (EC 2.6.99.2). Genes: pdxJ (Celal_2131, E6X590)
  3-amino-2-oxopropyl phosphate + 1-deoxy-D-xylulose 5-phosphate = pyridoxine 5'-phosphate + phosphate + 2 H2O + H(+) [RHEA:15265]

Pathway: pyridoxine 5'-phosphate biosynthesis (cofactor biosynthesis) in Cellulophaga algicola DSM 14237.
